Leucine biosynthesis

Organism: Pisum sativum
Source: Plant Reactome R-PSA-1119540; GO: L-leucine biosynthetic process (GO:0009098)

Inferred computationally, by protein orthology, from the curated rice pathway; names of forms and residue numbers follow that pathway's proteins.

Parent pathway: Amino acid biosynthesis

Steps, following the curated links (steps without a link are placed after those that make their inputs):

Reaction 1: 2-isopropylmalate synthase
KIV + Ac-CoA + H2O -> 2-isopropylmalate + CoA-SH
Compartment: cytosol
Catalyst: Homologues of 2-isopropylmalate synthase B (LOC_OS11G04670.1), 2-isopropylmalate synthase activity (EC 2.3.3.13)
Where:
  KIV = 3-methyl-2-oxobutanoate
  Ac-CoA = acetyl-CoA(4-)
  2-isopropylmalate = (2S)-2-isopropylmalate(2-)
  CoA-SH = coenzyme A(4-)
  Homologues of 2-isopropylmalate synthase B (LOC_OS11G04670.1) = any of Psat6g241040, Psat3g171520
Follows, from another pathway: dihydroxy-acid dehydratase (in Valine biosynthesis)
Leads to: step 2

Reaction 2: 3-isopropylmalate dehydratase
2-isopropylmalate -> 3-isopropylmalate
Compartment: cytosol
Catalyst: 3-isopropylmalate dehydratase, 3-isopropylmalate dehydratase activity (EC 4.2.1.33)
Where:
  3-isopropylmalate = (2R,3S)-3-isopropylmalate(2-)
  3-isopropylmalate dehydratase = any of Psat2g152160, Homologues of 3-isopropylmalate dehydratase large subunit 2 (LOC_OS02G03260.1), Psat7g255640
  Homologues of 3-isopropylmalate dehydratase large subunit 2 (LOC_OS02G03260.1) = any of Psat3g068240, Psat6g107560
Leads to: step 3

Reaction 3: 3-isopropylmalate dehydrogenase
3-isopropylmalate + NAD+ -> 2-isopropyl-3-oxosuccinate + NADH + H+
Compartment: cytosol
Catalyst: 3-isopropylmalate dehydrogenase [mitochondrial matrix], 3-isopropylmalate dehydrogenase activity (EC 1.1.1.85)
Where:
  2-isopropyl-3-oxosuccinate = (2S)-2-isopropyl-3-oxosuccinate(2-)
  3-isopropylmalate dehydrogenase = any of Psat2g130000, Homologues of IDH (NAD) c (LOC_OS01G16900.1)
  Homologues of IDH (NAD) c (LOC_OS01G16900.1) = any of Psat6g072320, Psat0s3123g0040

Reaction 4: Branched-chain amino acid aminotransferase
KIC + L-Glu -> L-Leu + 2OG
Compartment: cytosol
Catalyst: Psat2g172600, branched-chain-amino-acid:2-oxoglutarate transaminase activity (EC 2.6.1.42)
Where:
  KIC = 4-methyl-2-oxopentanoate
  L-Glu = L-glutamate(1-)
  L-Leu = L-leucine zwitterion
  2OG = 2-oxoglutarate(2-)

Genes (10): Psat0s3123g0040, Psat2g130000, Psat2g152160, Psat2g172600, Psat3g068240, Psat3g171520, Psat6g072320, Psat6g107560, Psat6g241040, Psat7g255640